Entner-Doudoroff pathway in Salinisphaera japonica YTM-1

Class: Carbohydrate metabolism. Proteins placed by automatic annotation (unreviewed entries).

Member: phosphogluconate dehydratase (EC 4.2.1.12). Genes: edd (SAJA_08700, A0A423PRD0)
  6-phospho-D-gluconate = 2-dehydro-3-deoxy-6-phospho-D-gluconate + H2O [RHEA:17277]
